(R)-mevalonate degradation in Secundilactobacillus silagei JCM 19001

Class: Metabolic intermediate metabolism. Proteins placed by automatic annotation (unreviewed entries).

Sub-pathway: (S)-3-hydroxy-3-methylglutaryl-CoA from (R)-mevalonate
Step 1 of 1: hydroxymethylglutaryl-CoA reductase (EC 1.1.1.88). Genes: mvaA (IWT126_02369, A0A1Z5IKJ6)
  (R)-mevalonate + 2 NAD(+) + CoA = (3S)-3-hydroxy-3-methylglutaryl-CoA + 2 NADH + 2 H(+) [RHEA:14833]
